# Sulfur metabolism - Azoarcus olearius BH72
KEGG pathway azo00920
Organism: Azoarcus olearius BH72 (Prokaryotes > Bacteria > Betaproteobacteria > Azoarcus)
Projected from a reference pathway through KEGG orthologs, so not all of it need apply to this organism.
Class: Metabolism > Energy metabolism

Sulfur is an essential element for life and the metabolism of organic sulfur compounds plays an important role in the global sulfur cycle. Sulfur occurs in various oxidation states ranging from +6 in sulfate to -2 in sulfide (H2S). Sulfate reduction can occur in both an energy consuming assimilatory pathway and an energy producing dissimilatory pathway. The assimilatory pathway, which is found in a wide range of organisms, produces reduced sulfur compounds for the biosynthesis of S-containing amino acids and does not lead to direct excretion of sulfide. In the dissimilatory pathway, which is restricted to obligatory anaerobic bacterial and archaeal lineages, sulfate (or sulfur) is the terminal electron acceptor of the respiratory chain producing large quantities of inorganic sulfide. Both pathways start from the activation of sulfate by reaction with ATP to form adenylyl sulfate (APS). In the assimilatory pathway APS is converted to 3'-phosphoadenylyl sulfate (PAPS) and then reduced to sulfite, and sulfite is further reduced to sulfide by the assimilatory sulfite reductase. In the dissimilatory pathway APS is directly reduced to sulfite, and sulfite is further reduced to sulfide by the dissimilatory sulfite reductase. The capacity for oxidation of sulfur is quite widespread among bacteria and archaea, comprising phototrophs and chemolithoautotrophs. The SOX (sulfur-oxidation) system is a well-known sulfur oxidation pathway and is found in both photosynthetic and non-photosynthetic sulfur-oxidizing bacteria. Green sulfur bacteria and purple sulfur bacteria carry out anoxygenic photosynthesis with reduced sulfur compounds such as sulfide and elemental sulfur, as well as thiosulfate (in some species with the SOX system), as the electron donor for photoautotrophic growth. In some chemolithoautotrophic sulfur oxidizers (such as Thiobacillus denitrificans), it has been suggested that dissimilatory sulfur reduction enzymes operate in the reverse direction, forming a sulfur oxidation pathway from sulfite to APS and then to sulfate.

Cysteine biosynthesis, serine => cysteine (module M00021, complete in this genome)
1. L-Serine => O-Acetyl-L-serine. L-Serine + Acetyl-CoA <=> O-Acetyl-L-serine + CoA (R00586, EC 2.3.1.30). Catalysed by serine O-acetyltransferase: srpH (azo0366), nifP (azo0550), cysE (azo2019).
2. O-Acetyl-L-serine + Hydrogen sulfide => L-Cysteine. O-Acetyl-L-serine + Hydrogen sulfide <=> L-Cysteine + Acetate (R00897, EC 2.5.1.47). Catalysed by cysteine synthase: cysK (azo2399).

Dimethylsulfoniopropionate (DMSP) degradation, demethylation pathway, DMSP => methanethiol (module M00990, partly present)
1. S,S-Dimethyl-beta-propiothetin => 3-(Methylthio)propanoate. Reaction R10333. No gene is listed for this step.
2. 3-(Methylthio)propanoate => 3-(Methylthio)propanoyl-CoA. ATP + 3-(Methylthio)propanoate + CoA <=> AMP + Diphosphate + 3-(Methylthio)propanoyl-CoA (R10820, EC 6.2.1.44). Catalysed by 3-(methylthio)propionyl---CoA ligase: azo1695.
3. 3-(Methylthio)propanoyl-CoA => 3-(Methylthio)acryloyl-CoA. 3-(Methylthio)propanoyl-CoA + Acceptor <=> 3-(Methylthio)acryloyl-CoA + Reduced acceptor (R11130, EC 1.3.99.41). Catalysed by 3-(methylsulfanyl)propanoyl-CoA dehydrogenase: azo1702, aidB2 (azo2494).
4. 3-(Methylthio)acryloyl-CoA => Methanethiol + Acetaldehyde. 3-(Methylthio)acryloyl-CoA + 2 H2O <=> Acetaldehyde + Methanethiol + CoA + CO2 (R10936, EC 4.2.1.155). Catalysed by (methylthio)acryloyl-CoA hydratase: paaG3 (azo2498).

Further reactions
- Sulfate <=> Adenylyl sulfate. ATP + Sulfate <=> Diphosphate + Adenylyl sulfate (R00529, EC 2.7.7.4). Catalysed by sulfate adenylyltransferase subunit 1: cysN_C (azo0428); sulfate adenylyltransferase subunit 2: cysD (azo0429).
- 3'-Phosphoadenylyl sulfate => Sulfite. Thioredoxin + 3'-Phosphoadenylyl sulfate <=> Thioredoxin disulfide + Sulfite + Adenosine 3',5'-bisphosphate (R02021, EC 1.8.4.8). Catalysed by phosphoadenosine phosphosulfate reductase: cysH (azo0430).
- Sulfite <=> Hydrogen sulfide. Hydrogen sulfide + 3 NADP+ + 3 H2O <=> Sulfite + 3 NADPH + 3 H+ (R00858, EC 1.8.1.2). Catalysed by sulfite reductase (NADPH) hemoprotein beta-component: cysI (azo0432).
- Thiosulfate => Tetrathionate. 2 Thiosulfate + 2 Ferricytochrome c <=> Tetrathionate + 2 Ferrocytochrome c (R00029, EC 1.8.2.2). Catalysed by thiosulfate dehydrogenase: azo2669.
- Thiosulfate => Sulfate. Thiosulfate + 5 H2O + 8 Ferricytochrome c <=> 2 Sulfate + 8 Ferrocytochrome c + 10 H+ (R10151). Catalysed by sulfur-oxidizing protein SoxY: soxY (azo1143), azo2976; sulfur-oxidizing protein SoxZ: soxZ (azo1144).
- Hydrogen sulfide => Sulfur. Hydrogen sulfide + 2 Ferricytochrome c <=> Sulfur + 2 Ferrocytochrome c + 2 H+ (R09499, EC 1.8.2.3). Catalysed by sulfide dehydrogenase [flavocytochrome c] flavoprotein chain: soxF (azo1141); cytochrome subunit of sulfide dehydrogenase: soxE (azo1142).
- Sulfate <=> Adenylyl sulfate. ADP + Sulfate <=> Orthophosphate + Adenylyl sulfate (R00530, EC 2.7.7.5). Catalysed by sulfate adenylyltransferase (ADP) / ATP adenylyltransferase: azo1527.
- Sulfite => Sulfate. Sulfite + H2O + 2 Ferricytochrome c <=> Sulfate + 2 Ferrocytochrome c + 2 H+ (R00528, EC 1.8.2.1). Catalysed by sulfite dehydrogenase (cytochrome) subunit A: soxF.
- O-Succinyl-L-homoserine + Hydrogen sulfide => Succinate + L-Homocysteine. O-Succinyl-L-homoserine + Hydrogen sulfide <=> L-Homocysteine + Succinate (R01288, EC 2.5.1.-). Catalysed by O-succinylhomoserine sulfhydrylase: metZ (azo1054).
- Thiosulfate => Sulfite. Thiosulfate + Cyanide ion <=> Sulfite + Thiocyanate (R01931, EC 2.8.1.1). Catalysed by thiosulfate/3-mercaptopyruvate sulfurtransferase: sseA (azo2754).
- L-Homoserine => O-Succinyl-L-homoserine. Succinyl-CoA + L-Homoserine <=> CoA + O-Succinyl-L-homoserine (R01777, EC 2.3.1.46). Catalysed by homoserine O-acetyltransferase/O-succinyltransferase: metX (azo3971).
- Methanesulfonic acid => Sulfite. Methanesulfonic acid + NADH + H+ + Oxygen <=> Formaldehyde + NAD+ + Sulfite + H2O (R09513, EC 1.14.13.111). Catalysed by toluene monooxygenase system ferredoxin subunit: azo2601.

Other genes on the map
- cysP (azo1336): putative sulfate transport system substrate-binding protein [K02048]
- sbp1 (azo2274): putative sulfate-binding protein precursor [K02048, K23163]
- sbp2 (azo2363): putative periplasmic sulfate-binding protein [K23163]
- cysT (azo1335): sulfate transport system permease protein probably [K02046]
- cysW (azo1334): putative sulfate transport system permease protein [K02047]
- cysA (azo1333): putative sulfate transport ATP-binding protein [K02045; EC 7.3.2.3]

Compounds on the reference map, across all species
Acetate; Succinate; 3'-Phosphoadenylyl sulfate; Adenosine 3',5'-bisphosphate; Sulfate; L-Serine; Acetaldehyde; Sulfur; Sulfite; L-Cysteine; L-Homocysteine; Adenylyl sulfate; Taurine; L-Homoserine; Hydrogen sulfide; Thiosulfate; Methanethiol; Dimethyl sulfide; O-Acetyl-L-serine; O-Succinyl-L-homoserine; Trithionate; Tetrathionate; 2-(Methylthio)ethanesulfonate; S,S-Dimethyl-beta-propiothetin; 3-(Methylthio)propanoate; Dimethyl sulfone; Dimethyl sulfoxide; Methanesulfonic acid; Alkanesulfonate; Polysulfide; 3-(Methylthio)propanoyl-CoA; 3-(Methylthio)acryloyl-CoA

Modules complete in this genome
- Cysteine biosynthesis, serine => cysteine (M00021)
- Sulfide oxidation, sulfide => sulfur (M00985)
